MapMan bin: Vesicle trafficking > post-Golgi trafficking > vesicle tethering > HOPS/CORVET tethering complexes > component VPS11
Species: Oryza sativa Kitaake
Database: MapMan bin assignment (PLAZA 5.0)
Identifier: 22.3.4.9.1
Parent bin: Vesicle trafficking > post-Golgi trafficking > vesicle tethering > HOPS/CORVET tethering complexes

Genes assigned to this bin (1):
- OsKitaake04g103200
